Organism: Geococcyx californianus. Proteins placed by automatic annotation (unreviewed entries).

Sub-pathway: dUMP from dCTP (dUTP route)
Step 2 of 2: dUTP diphosphatase (EC 3.6.1.23). Genes: Dut (GEOCAL_R09331, A0A7K4IYM7)
  dUTP + H2O = dUMP + diphosphate + H(+) [RHEA:10248]

Pathway: dUMP biosynthesis (pyrimidine metabolism) in Geococcyx californianus.
